# Lipid metabolism > fatty acid biosynthesis > plastidial fatty acid synthase (ptFAS) system > termination of fatty acid chains > oleoyl-ACP thioesterase (FATA)

Organism: Trifolium pratense
Source: MapMan bin assignment (PLAZA 5.0)

Genes assigned to this bin (1):
- TPR.G6409

Identifier: 5.1.4.7.1
Parent bin: Lipid metabolism > fatty acid biosynthesis > plastidial fatty acid synthase (ptFAS) system > termination of fatty acid chains
